Siroheme biosynthesis in Moritella yayanosii

Class: Porphyrin-containing compound metabolism. Proteins placed by automatic annotation (unreviewed entries).

Sub-pathway: sirohydrochlorin from precorrin-2
Step 1 of 1: precorrin-2 dehydrogenase (EC 1.3.1.76). Genes: MORIYA_3495 (A0A330LSX0)
  precorrin-2 + NAD(+) = sirohydrochlorin + NADH + 2 H(+) [RHEA:15613]

Not placed at a step:
Other members. Genes: cobA (MORIYA_2595, A0A330LSW7), MORIYA_3374 (A0A330LT05)
